Pathway: Valine, leucine and isoleucine degradation - Mesorhizobium mediterraneum
KEGG pathway mmei00280
Organism: Mesorhizobium mediterraneum (Prokaryotes > Bacteria > Alphaproteobacteria > Mesorhizobium)
Genes are placed on KEGG's reference pathway by orthology. The organism may not use every step.
Class: Metabolism > Amino acid metabolism

[Propanoyl-CoA metabolism, propanoyl-CoA => succinyl-CoA (module M00741, complete in this genome)]
1. Propanoyl-CoA => (S)-Methylmalonyl-CoA. ATP + Propanoyl-CoA + HCO3- <=> ADP + Orthophosphate + (S)-Methylmalonyl-CoA (R01859, EC 6.4.1.3). Catalysed by propionyl-CoA carboxylase alpha subunit: LRP31_19495; propionyl-CoA carboxylase beta subunit: LRP31_22110.
2. (S)-Methylmalonyl-CoA <=> (R)-Methylmalonyl-CoA. (R)-Methylmalonyl-CoA <=> (S)-Methylmalonyl-CoA (R02765, EC 5.1.99.1). Catalysed by methylmalonyl-CoA/ethylmalonyl-CoA epimerase: mce (LRP31_17800).
3. (R)-Methylmalonyl-CoA <=> Succinyl-CoA (R00833, EC 5.4.99.2). Catalysed by methylmalonyl-CoA mutase: LRP31_26910, scpA (LRP31_26915).

[Leucine degradation, leucine => acetoacetate + acetyl-CoA (module M00036, partly present)]
1. L-Leucine <=> 4-Methyl-2-oxopentanoate. L-Leucine + 2-Oxoglutarate <=> 4-Methyl-2-oxopentanoate + L-Glutamate (R01090, EC 2.6.1.42). Catalysed by branched-chain amino acid aminotransferase: LRP31_12895, LRP31_26850.
2. 4-Methyl-2-oxopentanoate + Enzyme N6-(lipoyl)lysine => [Dihydrolipoyllysine-residue (2-methylpropanoyl)transferase] S-(3-methylbutanoyl)dihydrolipoyllysine. 4-Methyl-2-oxopentanoate + Thiamin diphosphate <=> 3-Methyl-1-hydroxybutyl-ThPP + CO2 (R07601, EC 1.2.4.4). Catalysed by 2-oxoisovalerate dehydrogenase E1 component subunit alpha: LRP31_03925; 2-oxoisovalerate dehydrogenase E1 component subunit beta: LRP31_03930. Then: 3-Methyl-1-hydroxybutyl-ThPP + Enzyme N6-(lipoyl)lysine <=> [Dihydrolipoyllysine-residue (2-methylpropanoyl)transferase] S-(3-methylbutanoyl)dihydrolipoyllysine + Thiamin diphosphate (R07602, EC 1.2.4.4). Catalysed by 2-oxoisovalerate dehydrogenase E1 component subunit alpha: LRP31_03925; 2-oxoisovalerate dehydrogenase E1 component subunit beta: LRP31_03930.
3. [Dihydrolipoyllysine-residue (2-methylpropanoyl)transferase] S-(3-methylbutanoyl)dihydrolipoyllysine => 3-Methylbutanoyl-CoA + Enzyme N6-(dihydrolipoyl)lysine. 3-Methylbutanoyl-CoA + Enzyme N6-(dihydrolipoyl)lysine <=> CoA + [Dihydrolipoyllysine-residue (2-methylpropanoyl)transferase] S-(3-methylbutanoyl)dihydrolipoyllysine (R04097, EC 2.3.1.168). Catalysed by 2-oxoisovalerate dehydrogenase E2 component (dihydrolipoyl transacylase): LRP31_03935.
4. Enzyme N6-(dihydrolipoyl)lysine => Enzyme N6-(lipoyl)lysine. Enzyme N6-(dihydrolipoyl)lysine + NAD+ <=> Enzyme N6-(lipoyl)lysine + NADH + H+ (R07618, EC 1.8.1.4). Catalysed by dihydrolipoyl dehydrogenase: lpdA (LRP31_03940), lpdA (LRP31_04500), lpdA (LRP31_21955).
5. From the product of step 3: 3-Methylbutanoyl-CoA => 3-Methylcrotonyl-CoA. 3-Methylbutanoyl-CoA + FAD <=> 3-Methylcrotonyl-CoA + FADH2 (R04095, EC 1.3.8.4, 1.3.8.7). Catalysed by acyl-CoA dehydrogenase: LRP31_00555, LRP31_01845, LRP31_30835; isovaleryl-CoA dehydrogenase: LRP31_26540.
6. 3-Methylcrotonyl-CoA => 3-Methylglutaconyl-CoA. ATP + 3-Methylcrotonyl-CoA + HCO3- <=> ADP + Orthophosphate + 3-Methylglutaconyl-CoA (R04138, EC 6.4.1.4). Catalysed by 3-methylcrotonyl-CoA carboxylase alpha subunit: LRP31_26575; 3-methylcrotonyl-CoA carboxylase beta subunit: LRP31_26555.
7. 3-Methylglutaconyl-CoA <=> (S)-3-Hydroxy-3-methylglutaryl-CoA. Reaction R02085. No gene is listed for this step.
8. (S)-3-Hydroxy-3-methylglutaryl-CoA => Acetoacetate. Reaction R01360. No gene is listed for this step.

[Further reactions]
- 3-Methyl-2-oxobutanoic acid + Thiamin diphosphate => 2-Methyl-1-hydroxypropyl-ThPP. 3-Methyl-2-oxobutanoic acid + Thiamin diphosphate <=> 2-Methyl-1-hydroxypropyl-ThPP + CO2 (R07599, EC 1.2.4.4). Catalysed by 2-oxoisovalerate dehydrogenase E1 component subunit alpha: LRP31_03925; 2-oxoisovalerate dehydrogenase E1 component subunit beta: LRP31_03930.
- 2-Methyl-1-hydroxypropyl-ThPP + Enzyme N6-(lipoyl)lysine <=> [Dihydrolipoyllysine-residue (2-methylpropanoyl)transferase] S-(2-methylpropanoyl)dihydrolipoyllysine + Thiamin diphosphate (R07600, EC 1.2.4.4). Catalysed by 2-oxoisovalerate dehydrogenase E1 component subunit alpha: LRP31_03925; 2-oxoisovalerate dehydrogenase E1 component subunit beta: LRP31_03930.
- (S)-3-Methyl-2-oxopentanoic acid + Thiamin diphosphate => 2-Methyl-1-hydroxybutyl-ThPP. (S)-3-Methyl-2-oxopentanoic acid + Thiamin diphosphate <=> 2-Methyl-1-hydroxybutyl-ThPP + CO2 (R07603, EC 1.2.4.4). Catalysed by 2-oxoisovalerate dehydrogenase E1 component subunit alpha: LRP31_03925; 2-oxoisovalerate dehydrogenase E1 component subunit beta: LRP31_03930.
- Enzyme N6-(lipoyl)lysine + 2-Methyl-1-hydroxybutyl-ThPP => [Dihydrolipoyllysine-residue (2-methylpropanoyl)transferase] S-(2-methylbutanoyl)dihydrolipoyllysine + Thiamin diphosphate. 2-Methyl-1-hydroxybutyl-ThPP + Enzyme N6-(lipoyl)lysine <=> [Dihydrolipoyllysine-residue (2-methylpropanoyl)transferase] S-(2-methylbutanoyl)dihydrolipoyllysine + Thiamin diphosphate (R07604, EC 1.2.4.4). Catalysed by 2-oxoisovalerate dehydrogenase E1 component subunit alpha: LRP31_03925; 2-oxoisovalerate dehydrogenase E1 component subunit beta: LRP31_03930.
- [Dihydrolipoyllysine-residue (2-methylpropanoyl)transferase] S-(2-methylbutanoyl)dihydrolipoyllysine => (S)-2-Methylbutanoyl-CoA + Enzyme N6-(dihydrolipoyl)lysine. (S)-2-Methylbutanoyl-CoA + Enzyme N6-(dihydrolipoyl)lysine <=> CoA + [Dihydrolipoyllysine-residue (2-methylpropanoyl)transferase] S-(2-methylbutanoyl)dihydrolipoyllysine (R03174, EC 2.3.1.168). Catalysed by 2-oxoisovalerate dehydrogenase E2 component (dihydrolipoyl transacylase): LRP31_03935.
- (S)-2-Methylbutanoyl-CoA => 2-Methylbut-2-enoyl-CoA. (S)-2-Methylbutanoyl-CoA + Acceptor <=> 2-Methylbut-2-enoyl-CoA + Reduced acceptor (R03172, EC 1.3.8.7). Catalysed by acyl-CoA dehydrogenase: LRP31_00555, LRP31_01845, LRP31_30835.
- 2-Methylbut-2-enoyl-CoA => (2S,3S)-3-Hydroxy-2-methylbutanoyl-CoA. (2S,3S)-3-Hydroxy-2-methylbutanoyl-CoA <=> 2-Methylbut-2-enoyl-CoA + H2O (R04204, EC 4.2.1.17). Catalysed by enoyl-CoA hydratase: LRP31_32510; 3-hydroxyacyl-CoA dehydrogenase / enoyl-CoA hydratase / 3-hydroxybutyryl-CoA epimerase: LRP31_32340.
- (2S,3S)-3-Hydroxy-2-methylbutanoyl-CoA <=> 2-Methylacetoacetyl-CoA. (2S,3S)-3-Hydroxy-2-methylbutanoyl-CoA + NAD+ <=> 2-Methylacetoacetyl-CoA + NADH + H+ (R04203, EC 1.1.1.35). Catalysed by 3-hydroxyacyl-CoA dehydrogenase / enoyl-CoA hydratase / 3-hydroxybutyryl-CoA epimerase: LRP31_32340.
- Acetyl-CoA <=> Acetoacetyl-CoA. 2 Acetyl-CoA <=> CoA + Acetoacetyl-CoA (R00238, EC 2.3.1.9). Catalysed by acetyl-CoA C-acetyltransferase: LRP31_06285, LRP31_10040, LRP31_26945, LRP31_32345.
- [Dihydrolipoyllysine-residue (2-methylpropanoyl)transferase] S-(2-methylpropanoyl)dihydrolipoyllysine => 2-Methylpropanoyl-CoA + Enzyme N6-(dihydrolipoyl)lysine. 2-Methylpropanoyl-CoA + Enzyme N6-(dihydrolipoyl)lysine <=> CoA + [Dihydrolipoyllysine-residue (2-methylpropanoyl)transferase] S-(2-methylpropanoyl)dihydrolipoyllysine (R02662, EC 2.3.1.168). Catalysed by 2-oxoisovalerate dehydrogenase E2 component (dihydrolipoyl transacylase): LRP31_03935.
- 2-Methylpropanoyl-CoA => 2-Methylprop-2-enoyl-CoA. 2-Methylpropanoyl-CoA + Acceptor <=> 2-Methylprop-2-enoyl-CoA + Reduced acceptor (R02661, EC 1.3.8.7). Catalysed by acyl-CoA dehydrogenase: LRP31_00555, LRP31_01845, LRP31_30835.
- 2-Methylprop-2-enoyl-CoA => (S)-3-Hydroxyisobutyryl-CoA. 2-Methylprop-2-enoyl-CoA + H2O <=> (S)-3-Hydroxyisobutyryl-CoA (R04224, EC 4.2.1.17). Catalysed by enoyl-CoA hydratase: LRP31_32510; 3-hydroxyacyl-CoA dehydrogenase / enoyl-CoA hydratase / 3-hydroxybutyryl-CoA epimerase: LRP31_32340.
- (S)-3-Hydroxyisobutyrate <=> (S)-Methylmalonate semialdehyde. (S)-3-Hydroxyisobutyrate + NAD+ <=> (S)-Methylmalonate semialdehyde + NADH + H+ (R05066, EC 1.1.1.31). Catalysed by 3-hydroxyisobutyrate dehydrogenase: mmsB (LRP31_18305), LRP31_21220.
- (S)-Methylmalonate semialdehyde => Methylmalonate. (S)-Methylmalonate semialdehyde + NAD+ + H2O <=> Methylmalonate + NADH + H+ (R03869, EC 1.2.1.3). Catalysed by aldehyde dehydrogenase (NAD+): LRP31_03035, LRP31_29620, LRP31_29870.
- Methylmalonate => (R)-Methylmalonyl-CoA. Methylmalonate + CoA + ATP <=> (R)-Methylmalonyl-CoA + AMP + Diphosphate (R03383, EC 6.2.1.-). Catalysed by malonyl-CoA/methylmalonyl-CoA synthetase: LRP31_03105.
- 3-Methylcrotonyl-CoA <=> 3-Hydroxyisovaleryl-CoA. 3-Hydroxyisovaleryl-CoA <=> 3-Methylcrotonyl-CoA + H2O (R04137, EC 4.2.1.17). Catalysed by enoyl-CoA hydratase: LRP31_32510; 3-hydroxyacyl-CoA dehydrogenase / enoyl-CoA hydratase / 3-hydroxybutyryl-CoA epimerase: LRP31_32340.
- Acetoacetate <=> Acetoacetyl-CoA. Succinyl-CoA + Acetoacetate <=> Succinate + Acetoacetyl-CoA (R00410, EC 2.8.3.5). Catalysed by 3-oxoacid CoA-transferase subunit B: LRP31_10050.
- Acetoacetate => Acetoacetyl-CoA. ATP + Acetoacetate + CoA <=> AMP + Diphosphate + Acetoacetyl-CoA (R01357, EC 6.2.1.16). Catalysed by acetoacetyl-CoA synthetase: LRP31_31750.
- L-Valine <=> 3-Methyl-2-oxobutanoic acid. L-Valine + 2-Oxoglutarate <=> 3-Methyl-2-oxobutanoic acid + L-Glutamate (R01214, EC 2.6.1.42). Catalysed by branched-chain amino acid aminotransferase: LRP31_12895, LRP31_26850.
- 2-Methyl-3-oxopropanoate => Propanoyl-CoA. 2-Methyl-3-oxopropanoate + CoA + NAD+ <=> Propanoyl-CoA + CO2 + NADH + H+ (R00922, EC 1.2.1.27). Catalysed by malonate-semialdehyde dehydrogenase (acetylating) / methylmalonate-semialdehyde dehydrogenase: LRP31_05780.
- L-Isoleucine <=> (S)-3-Methyl-2-oxopentanoic acid. L-Isoleucine + 2-Oxoglutarate <=> (S)-3-Methyl-2-oxopentanoic acid + L-Glutamate (R02199, EC 2.6.1.42). Catalysed by branched-chain amino acid aminotransferase: LRP31_12895, LRP31_26850.
- L-3-Aminoisobutanoate <=> (S)-Methylmalonate semialdehyde. L-Alanine + (S)-Methylmalonate semialdehyde <=> Pyruvate + L-3-Aminoisobutanoate (R04187, EC 2.6.1.18). Catalysed by beta-alanine--pyruvate transaminase: LRP31_16830.

[Modules complete in this genome]
- Propanoyl-CoA metabolism, propanoyl-CoA => succinyl-CoA (M00741)
